Isopentenyl diphosphate biosynthesis via DXP pathway in Bradyrhizobium neotropicale

Class: Isoprenoid biosynthesis. Proteins placed by automatic annotation (unreviewed entries).

Sub-pathway: isopentenyl diphosphate from 1-deoxy-D-xylulose 5-phosphate
Step 1 of 6: 1-deoxy-D-xylulose-5-phosphate reductoisomerase (EC 1.1.1.267). Genes: dxr (AXW67_17250, A0A176Z305)
  2-C-methyl-D-erythritol 4-phosphate + NADP(+) = 1-deoxy-D-xylulose 5-phosphate + NADPH + H(+) [RHEA:13717]
Step 3 of 6: 4-(cytidine 5'-diphospho)-2-C-methyl-D-erythritol kinase (EC 2.7.1.148). Genes: ispE (AXW67_10890, A0A176ZAP3)
  4-CDP-2-C-methyl-D-erythritol + ATP = 4-CDP-2-C-methyl-D-erythritol 2-phosphate + ADP + H(+) [RHEA:18437]
Step 4 of 6: 2-C-methyl-D-erythritol 2,4-cyclodiphosphate synthase (EC 4.6.1.12); 2-C-methyl-D-erythritol 4-phosphate cytidylyltransferase (EC 2.7.7.60). Genes: ispDF (AXW67_20600, A0A176YZ08)
  4-CDP-2-C-methyl-D-erythritol 2-phosphate = 2-C-methyl-D-erythritol 2,4-cyclic diphosphate + CMP [RHEA:23864]
  2-C-methyl-D-erythritol 4-phosphate + CTP + H(+) = 4-CDP-2-C-methyl-D-erythritol + diphosphate [RHEA:13429]
Step 5 of 6: (E)-4-hydroxy-3-methylbut-2-enyl-diphosphate synthase (flavodoxin) (EC 1.17.7.3). Genes: ispG (AXW67_16370, A0A176Z3K0)
  (2E)-4-hydroxy-3-methylbut-2-enyl diphosphate + oxidized [flavodoxin] + H2O + 2 H(+) = 2-C-methyl-D-erythritol 2,4-cyclic diphosphate + reduced [flavodoxin] [RHEA:43604]
Step 6 of 6: 4-hydroxy-3-methylbut-2-enyl diphosphate reductase (EC 1.17.7.4). Genes: ispH (AXW67_23540, A0A176YTW9), ispH (AXW67_22075, A0A176YV14)
  dimethylallyl diphosphate + 2 oxidized [2Fe-2S]-[ferredoxin] + H2O = (2E)-4-hydroxy-3-methylbut-2-enyl diphosphate + 2 reduced [2Fe-2S]-[ferredoxin] + 2 H(+) [RHEA:24825]
  isopentenyl diphosphate + 2 oxidized [2Fe-2S]-[ferredoxin] + H2O = (2E)-4-hydroxy-3-methylbut-2-enyl diphosphate + 2 reduced [2Fe-2S]-[ferredoxin] + 2 H(+) [RHEA:24488]
